Organism: Rhodohalobacter barkolensis. Proteins placed by automatic annotation (unreviewed entries).

Sub-pathway: (S)-3-hydroxy-3-methylglutaryl-CoA from (R)-mevalonate
Step 1 of 1: hydroxymethylglutaryl-CoA reductase (EC 1.1.1.88). Genes: CWD77_03015 (A0A2N0VJY1)
  (R)-mevalonate + 2 NAD(+) + CoA = (3S)-3-hydroxy-3-methylglutaryl-CoA + 2 NADH + 2 H(+) [RHEA:14833]

Pathway: (R)-mevalonate degradation (metabolic intermediate metabolism) in Rhodohalobacter barkolensis.
